Toluene degradation in Enterobacter huaxiensis
Subsystem of 2494702.15 (emmamglass/ProbioticsAndWomensHealth), a genome-scale metabolic model of Enterobacter huaxiensis. It holds 5 reactions and 5 genes.
The model file names no subsystems; reactions are grouped by the subsystem or pathway that their identifiers have in BiGG, VMH, KEGG or MetaCyc, so a group may be only a fragment of its pathway.
Identifiers like adv:DJ533_11015 are KEGG genes, often of other species, which seem to stand in for this genome's matching genes.

- Phenylcarbinol + H2O + Oxidizedferredoxin <=> O2 + 2 H+ + Toluol + Reducedferredoxin in the cytosol. toluene, ferredoxin:oxygen oxidoreductase (EC 1.14.13.-, 1.14.15.-), encoded by ag:AAA26027.
- NADPH + O2 + Toluol + H+ => o-Cresol + NADP + H2O in the cytosol. Toluene,NADPH:oxogen oxidoreductase (2-hydroxylating) (EC 1.14.13.7), encoded by adv:DJ533_11015.
- NADPH + O2 + H+ + o-Cresol => 3-Methylcatechol + H2O + NADP in the cytosol. o-Cresol,NADPH:oxogen oxidoreductase (2-hydroxylating) (EC 1.14.13.7), encoded by adv:DJ533_11015.
- 2-Chloro-5-methyl-cis-dienelactone + H2O <=> 2-Chloro-5-methylmaleylacetate + H+ in the cytosol. Dienelactone Hydrolase (EC 3.1.1.45), encoded by ecli:ECNIH5_01180 or lgl:AO203_08880 or lew:DAI21_08320.
- 3-Chloro-2-methylmaleylacetate + H+ => 3-Chloro-2-methyldienelactone + H2O in the cytosol. Dienelactone Hydrolase (EC 3.1.1.45), encoded by ecli:ECNIH5_01180 or lgl:AO203_08880 or lew:DAI21_08320.